Pathway: Fatty acid biosynthesis - Sugiyamaella lignohabitans
KEGG pathway slb00061
Organism: Sugiyamaella lignohabitans (Eukaryotes > Fungi > Ascomycetes > Dipodascomycetes)
Genes are placed on KEGG's reference pathway by orthology. The organism may not use every step.
Class: Metabolism > Lipid metabolism

## Fatty acid biosynthesis, elongation (module M00083, complete in this genome)
1) Acetyl-[acyl-carrier protein] + Malonyl-[acyl-carrier protein] => Acetoacetyl-[acp]. Acetyl-[acyl-carrier protein] + Malonyl-[acyl-carrier protein] <=> Acetoacetyl-[acp] + CO2 + Acyl-carrier protein (R04355, EC 2.3.1.179, 2.3.1.86). Catalysed by fatty acid synthase subunit alpha, fungi type: FAS2 (AWJ20_164); 3-oxoacyl-[acyl-carrier-protein] synthase II: CEM1 (AWJ20_2838).
2) Acetoacetyl-[acp] <=> (3R)-3-Hydroxybutanoyl-[acyl-carrier protein]. (3R)-3-Hydroxybutanoyl-[acyl-carrier protein] + NADP+ <=> Acetoacetyl-[acp] + NADPH + H+ (R04533, EC 1.1.1.100, 2.3.1.86). Catalysed by 3-oxoacyl-[acyl-carrier protein] reductase: SPS19 (AWJ20_3114), SPS19 (AWJ20_3260); fatty acid synthase subunit alpha, fungi type: FAS2.
3) (3R)-3-Hydroxybutanoyl-[acyl-carrier protein] <=> But-2-enoyl-[acyl-carrier protein]. (3R)-3-Hydroxybutanoyl-[acyl-carrier protein] <=> But-2-enoyl-[acyl-carrier protein] + H2O (R04428, EC 2.3.1.86). Catalysed by fatty acid synthase subunit beta, fungi type: FAS1 (AWJ20_861).
4) But-2-enoyl-[acyl-carrier protein] <=> Butyryl-[acp]. Butyryl-[acp] + NADP+ <=> But-2-enoyl-[acyl-carrier protein] + NADPH + H+ (R04430, EC 2.3.1.86, 1.3.1.-). Catalysed by fatty acid synthase subunit beta, fungi type: FAS1; mitochondrial enoyl-[acyl-carrier protein] reductase / trans-2-enoyl-CoA reductase: ETR1 (AWJ20_1693).
5) Butyryl-[acp] + Malonyl-[acyl-carrier protein] => 3-Oxohexanoyl-[acp]. Butyryl-[acp] + Malonyl-[acyl-carrier protein] <=> 3-Oxohexanoyl-[acp] + CO2 + Acyl-carrier protein (R04952, EC 2.3.1.179, 2.3.1.86). Catalysed by fatty acid synthase subunit alpha, fungi type: FAS2; 3-oxoacyl-[acyl-carrier-protein] synthase II: CEM1.
6) 3-Oxohexanoyl-[acp] <=> (3R)-3-Hydroxyhexanoyl-[acyl-carrier protein]. (3R)-3-Hydroxyhexanoyl-[acyl-carrier protein] + NADP+ <=> 3-Oxohexanoyl-[acp] + NADPH + H+ (R04953, EC 1.1.1.100, 2.3.1.86). Catalysed by 3-oxoacyl-[acyl-carrier protein] reductase: SPS19; fatty acid synthase subunit alpha, fungi type: FAS2.
7) (3R)-3-Hydroxyhexanoyl-[acyl-carrier protein] <=> trans-Hex-2-enoyl-[acp]. (3R)-3-Hydroxyhexanoyl-[acyl-carrier protein] <=> trans-Hex-2-enoyl-[acp] + H2O (R04954, EC 2.3.1.86). Catalysed by fatty acid synthase subunit beta, fungi type: FAS1.
8) trans-Hex-2-enoyl-[acp] <=> Hexanoyl-[acp]. Hexanoyl-[acp] + NADP+ <=> trans-Hex-2-enoyl-[acp] + NADPH + H+ (R04956, EC 2.3.1.86, 1.3.1.-). Catalysed by fatty acid synthase subunit beta, fungi type: FAS1; mitochondrial enoyl-[acyl-carrier protein] reductase / trans-2-enoyl-CoA reductase: ETR1.
9) Hexanoyl-[acp] + Malonyl-[acyl-carrier protein] => 3-Oxooctanoyl-[acp]. Hexanoyl-[acp] + Malonyl-[acyl-carrier protein] <=> 3-Oxooctanoyl-[acp] + CO2 + Acyl-carrier protein (R04957, EC 2.3.1.179, 2.3.1.86). Catalysed by fatty acid synthase subunit alpha, fungi type: FAS2; 3-oxoacyl-[acyl-carrier-protein] synthase II: CEM1.
10) 3-Oxooctanoyl-[acp] <=> (3R)-3-Hydroxyoctanoyl-[acyl-carrier protein]. (3R)-3-Hydroxyoctanoyl-[acyl-carrier protein] + NADP+ <=> 3-Oxooctanoyl-[acp] + NADPH + H+ (R04536, EC 1.1.1.100, 2.3.1.86). Catalysed by 3-oxoacyl-[acyl-carrier protein] reductase: SPS19; fatty acid synthase subunit alpha, fungi type: FAS2.
11) (3R)-3-Hydroxyoctanoyl-[acyl-carrier protein] <=> trans-Oct-2-enoyl-[acp]. (3R)-3-Hydroxyoctanoyl-[acyl-carrier protein] <=> trans-Oct-2-enoyl-[acp] + H2O (R04537, EC 2.3.1.86). Catalysed by fatty acid synthase subunit beta, fungi type: FAS1.
12) trans-Oct-2-enoyl-[acp] <=> Octanoyl-[acp]. Octanoyl-[acp] + NADP+ <=> trans-Oct-2-enoyl-[acp] + NADPH + H+ (R04959, EC 2.3.1.86, 1.3.1.-). Catalysed by fatty acid synthase subunit beta, fungi type: FAS1; mitochondrial enoyl-[acyl-carrier protein] reductase / trans-2-enoyl-CoA reductase: ETR1.
13) Octanoyl-[acp] + Malonyl-[acyl-carrier protein] => 3-Oxodecanoyl-[acp]. Octanoyl-[acp] + Malonyl-[acyl-carrier protein] <=> 3-Oxodecanoyl-[acp] + CO2 + Acyl-carrier protein (R04960, EC 2.3.1.179, 2.3.1.86). Catalysed by fatty acid synthase subunit alpha, fungi type: FAS2; 3-oxoacyl-[acyl-carrier-protein] synthase II: CEM1.
14) 3-Oxodecanoyl-[acp] <=> (3R)-3-Hydroxydecanoyl-[acyl-carrier protein]. (3R)-3-Hydroxydecanoyl-[acyl-carrier protein] + NADP+ <=> 3-Oxodecanoyl-[acp] + NADPH (R04534, EC 1.1.1.100, 2.3.1.86). Catalysed by 3-oxoacyl-[acyl-carrier protein] reductase: SPS19; fatty acid synthase subunit alpha, fungi type: FAS2.
15) (3R)-3-Hydroxydecanoyl-[acyl-carrier protein] <=> trans-Dec-2-enoyl-[acp]. (3R)-3-Hydroxydecanoyl-[acyl-carrier protein] <=> trans-Dec-2-enoyl-[acp] + H2O (R04535, EC 2.3.1.86). Catalysed by fatty acid synthase subunit beta, fungi type: FAS1.
16) trans-Dec-2-enoyl-[acp] <=> Decanoyl-[acp]. Decanoyl-[acp] + NADP+ <=> trans-Dec-2-enoyl-[acp] + NADPH + H+ (R04962, EC 2.3.1.86, 1.3.1.-). Catalysed by fatty acid synthase subunit beta, fungi type: FAS1; mitochondrial enoyl-[acyl-carrier protein] reductase / trans-2-enoyl-CoA reductase: ETR1.
17) Decanoyl-[acp] + Malonyl-[acyl-carrier protein] => 3-Oxododecanoyl-[acp]. Decanoyl-[acp] + Malonyl-[acyl-carrier protein] <=> 3-Oxododecanoyl-[acp] + CO2 + Acyl-carrier protein (R04963, EC 2.3.1.179, 2.3.1.86). Catalysed by fatty acid synthase subunit alpha, fungi type: FAS2; 3-oxoacyl-[acyl-carrier-protein] synthase II: CEM1.
18) 3-Oxododecanoyl-[acp] <=> (3R)-3-Hydroxydodecanoyl-[acyl-carrier protein]. (3R)-3-Hydroxydodecanoyl-[acyl-carrier protein] + NADP+ <=> 3-Oxododecanoyl-[acp] + NADPH + H+ (R04964, EC 1.1.1.100, 2.3.1.86). Catalysed by 3-oxoacyl-[acyl-carrier protein] reductase: SPS19; fatty acid synthase subunit alpha, fungi type: FAS2.
19) (3R)-3-Hydroxydodecanoyl-[acyl-carrier protein] <=> trans-Dodec-2-enoyl-[acp]. (3R)-3-Hydroxydodecanoyl-[acyl-carrier protein] <=> trans-Dodec-2-enoyl-[acp] + H2O (R04965, EC 2.3.1.86). Catalysed by fatty acid synthase subunit beta, fungi type: FAS1.
20) trans-Dodec-2-enoyl-[acp] <=> Dodecanoyl-[acyl-carrier protein]. Dodecanoyl-[acyl-carrier protein] + NADP+ <=> trans-Dodec-2-enoyl-[acp] + NADPH + H+ (R04725, EC 2.3.1.86, 1.3.1.-). Catalysed by fatty acid synthase subunit beta, fungi type: FAS1; mitochondrial enoyl-[acyl-carrier protein] reductase / trans-2-enoyl-CoA reductase: ETR1.
21) Dodecanoyl-[acyl-carrier protein] + Malonyl-[acyl-carrier protein] => 3-Oxotetradecanoyl-[acp]. Dodecanoyl-[acyl-carrier protein] + Malonyl-[acyl-carrier protein] <=> 3-Oxotetradecanoyl-[acp] + CO2 + Acyl-carrier protein (R04726, EC 2.3.1.179, 2.3.1.86). Catalysed by fatty acid synthase subunit alpha, fungi type: FAS2; 3-oxoacyl-[acyl-carrier-protein] synthase II: CEM1.
22) 3-Oxotetradecanoyl-[acp] <=> (3R)-3-Hydroxytetradecanoyl-[acyl-carrier protein]. (3R)-3-Hydroxytetradecanoyl-[acyl-carrier protein] + NADP+ <=> 3-Oxotetradecanoyl-[acp] + NADPH + H+ (R04566, EC 1.1.1.100, 2.3.1.86). Catalysed by 3-oxoacyl-[acyl-carrier protein] reductase: SPS19; fatty acid synthase subunit alpha, fungi type: FAS2.
23) (3R)-3-Hydroxytetradecanoyl-[acyl-carrier protein] <=> trans-Tetradec-2-enoyl-[acp]. (3R)-3-Hydroxytetradecanoyl-[acyl-carrier protein] <=> trans-Tetradec-2-enoyl-[acp] + H2O (R04568, EC 2.3.1.86). Catalysed by fatty acid synthase subunit beta, fungi type: FAS1.
24) trans-Tetradec-2-enoyl-[acp] <=> Tetradecanoyl-[acp]. Tetradecanoyl-[acp] + NADP+ <=> trans-Tetradec-2-enoyl-[acp] + NADPH + H+ (R04967, EC 2.3.1.86, 1.3.1.-). Catalysed by fatty acid synthase subunit beta, fungi type: FAS1; mitochondrial enoyl-[acyl-carrier protein] reductase / trans-2-enoyl-CoA reductase: ETR1.
25) Tetradecanoyl-[acp] + Malonyl-[acyl-carrier protein] => 3-Oxohexadecanoyl-[acp]. Tetradecanoyl-[acp] + Malonyl-[acyl-carrier protein] <=> 3-Oxohexadecanoyl-[acp] + CO2 + Acyl-carrier protein (R04968, EC 2.3.1.179, 2.3.1.86). Catalysed by fatty acid synthase subunit alpha, fungi type: FAS2; 3-oxoacyl-[acyl-carrier-protein] synthase II: CEM1.
26) 3-Oxohexadecanoyl-[acp] <=> (3R)-3-Hydroxypalmitoyl-[acyl-carrier protein]. (3R)-3-Hydroxypalmitoyl-[acyl-carrier protein] + NADP+ <=> 3-Oxohexadecanoyl-[acp] + NADPH + H+ (R04543, EC 1.1.1.100, 2.3.1.86). Catalysed by 3-oxoacyl-[acyl-carrier protein] reductase: SPS19; fatty acid synthase subunit alpha, fungi type: FAS2.
27) (3R)-3-Hydroxypalmitoyl-[acyl-carrier protein] <=> trans-Hexadec-2-enoyl-[acp]. (3R)-3-Hydroxypalmitoyl-[acyl-carrier protein] <=> trans-Hexadec-2-enoyl-[acp] + H2O (R04544, EC 2.3.1.86). Catalysed by fatty acid synthase subunit beta, fungi type: FAS1.
28) trans-Hexadec-2-enoyl-[acp] <=> Hexadecanoyl-[acp]. Hexadecanoyl-[acp] + NADP+ <=> trans-Hexadec-2-enoyl-[acp] + NADPH + H+ (R04970, EC 2.3.1.86, 1.3.1.-). Catalysed by fatty acid synthase subunit beta, fungi type: FAS1; mitochondrial enoyl-[acyl-carrier protein] reductase / trans-2-enoyl-CoA reductase: ETR1.

## Fatty acid biosynthesis, initiation (module M00082, complete in this genome)
1) Acetyl-CoA <=> Malonyl-CoA. ATP + Acetyl-CoA + HCO3- <=> ADP + Orthophosphate + Malonyl-CoA (R00742, EC 6.4.1.2). Catalysed by acetyl-CoA carboxylase / biotin carboxylase 1: ACC1 (AWJ20_3760).
2) Malonyl-CoA => Malonyl-[acyl-carrier protein]. Malonyl-CoA + Acyl-carrier protein <=> CoA + Malonyl-[acyl-carrier protein] (R01626, EC 2.3.1.39, 2.3.1.86). Catalysed by [acyl-carrier-protein] S-malonyltransferase: MCT1 (AWJ20_1008); fatty acid synthase subunit beta, fungi type: FAS1.
3) From the substrate of step 1: Acetyl-CoA => Acetyl-[acyl-carrier protein]. Acetyl-CoA + Acyl-carrier protein <=> CoA + Acetyl-[acyl-carrier protein] (R01624, EC 2.3.1.86). Catalysed by fatty acid synthase subunit beta, fungi type: FAS1.
4) Acetyl-[acyl-carrier protein] + Malonyl-[acyl-carrier protein] => Acetoacetyl-[acp]. Reaction R04355 (FAS2, CEM1), as in step 1 of module M00083.

## Further reactions
  Hexadecanoic acid => Palmitoyl-CoA. ATP + Hexadecanoic acid + CoA <=> AMP + Palmitoyl-CoA + Diphosphate (R01280, EC 6.2.1.3). Catalysed by long-chain-fatty-acid---CoA ligase: FAA4 (AWJ20_1717), FAA2 (AWJ20_2173).
  Acyl-[acyl-carrier protein] + Malonyl-[acyl-carrier protein] => 3-Oxoacyl-[acyl-carrier protein]. Acyl-[acyl-carrier protein] + Malonyl-[acyl-carrier protein] <=> 3-Oxoacyl-[acyl-carrier protein] + CO2 + Acyl-carrier protein (R02768, EC 2.3.1.179). Catalysed by 3-oxoacyl-[acyl-carrier-protein] synthase II: CEM1.
  3-Oxoacyl-[acyl-carrier protein] <=> (3R)-3-Hydroxyacyl-[acyl-carrier protein]. (3R)-3-Hydroxyacyl-[acyl-carrier protein] + NADP+ <=> 3-Oxoacyl-[acyl-carrier protein] + NADPH + H+ (R02767, EC 1.1.1.100). Catalysed by 3-oxoacyl-[acyl-carrier protein] reductase: SPS19.
  trans-2,3-Dehydroacyl-[acyl-carrier protein] <=> Acyl-[acyl-carrier protein]. Acyl-[acyl-carrier protein] + NADP+ <=> trans-2,3-Dehydroacyl-[acyl-carrier protein] + NADPH + H+ (R01404, EC 1.3.1.-). Catalysed by fatty acid synthase subunit beta, fungi type: FAS1; mitochondrial enoyl-[acyl-carrier protein] reductase / trans-2-enoyl-CoA reductase: ETR1.
  Hexadecanoyl-[acp] + Malonyl-[acyl-carrier protein] => 3-Oxostearoyl-[acp]. Hexadecanoyl-[acp] + Malonyl-[acyl-carrier protein] <=> 3-Oxostearoyl-[acp] + Acyl-carrier protein + CO2 (R07762, EC 2.3.1.179). Catalysed by 3-oxoacyl-[acyl-carrier-protein] synthase II: CEM1.
  3-Oxostearoyl-[acp] <=> (3R)-3-Hydroxyoctadecanoyl-[acyl-carrier protein]. 3-Oxostearoyl-[acp] + NADPH + H+ <=> (3R)-3-Hydroxyoctadecanoyl-[acyl-carrier protein] + NADP+ (R07763, EC 1.1.1.100). Catalysed by 3-oxoacyl-[acyl-carrier protein] reductase: SPS19.
  Hexadecanoyl-[acp] => Palmitoyl-CoA. Hexadecanoyl-[acp] + CoA <=> Palmitoyl-CoA + Acyl-carrier protein (R10700, EC 2.3.1.86). Catalysed by fatty acid synthase subunit beta, fungi type: FAS1.
  Long-chain fatty acid => Long-chain acyl-CoA. ATP + Long-chain fatty acid + CoA <=> AMP + Diphosphate + Long-chain acyl-CoA (R00390, EC 6.2.1.3). Catalysed by long-chain-fatty-acid---CoA ligase: FAA4, FAA2.
  Malonyl-CoA + Acetyl-CoA => Long-chain acyl-CoA. Acetyl-CoA + n Malonyl-CoA + 2n NADPH + 4n H+ <=> Long-chain acyl-CoA + n CoA + n CO2 + 2n NADP+ + n H2O (R05190, EC 2.3.1.86). Catalysed by fatty acid synthase subunit alpha, fungi type: FAS2; fatty acid synthase subunit beta, fungi type: FAS1.
  Malonate => Malonyl-CoA. ATP + Malonate + CoA <=> AMP + Diphosphate + Malonyl-CoA (R12300, EC 6.2.1.76, 6.2.1.-). Catalysed by malonyl-CoA/methylmalonyl-CoA synthetase: PCS60 (AWJ20_24).

## Other genes on the map
  ACP1 (AWJ20_2316): Acp1p [K03955]
  ACP1 (AWJ20_3903): Acp1p [K03955]

## Modules complete in this genome
  beta-Oxidation, acyl-CoA synthesis (M00086)
  Fatty acid biosynthesis, initiation (M00082)
  Fatty acid biosynthesis, elongation (M00083)
